Clusters of the STRING functional association network
Organism: Oryza nivara
Each line gives the genes, then the name.

A0A0E0FME6, A0A0E0G2I1, N26-2, A0A0E0HRS0, A0A0E0HUC7, A0A0E0HW27 -> Mixed, incl. Haemolysin-III related, and Ascorbate oxidase homologue, first cupredoxin domain
A0A0E0FKI5, A0A0E0GET3, A0A0E0H305, A0A0E0H5S8, A0A0E0HLC2, A0A0E0HN24 -> Primary meristem tissue development, and Ethylene-responsive protein kinase Le-CTR1
A0A0E0FHT6, A0A0E0FNQ0, A0A0E0FRJ2, A0A0E0FXQ8, A0A0E0G0T1, A0A0E0G1K1, A0A0E0G2G1, A0A0E0G357, A0A0E0G3Y4, A0A0E0G4W5, A0A0E0GCL2, A0A0E0GEW0, A0A0E0GHW5, A0A0E0GIR6, A0A0E0GL17, A0A0E0GLM9, A0A0E0GND8, A0A0E0GRW4, A0A0E0GS21, A0A0E0GSN4, A0A0E0GWX7, A0A0E0GXE0, A0A0E0GXE1, A0A0E0GZS3, A0A0E0H077, A0A0E0H726, A0A0E0HBB8, A0A0E0HFZ8, A0A0E0HG80, A0A0E0HHB0, A0A0E0HP05, A0A0E0HPF8, A0A0E0HU37, A0A0E0I311, A0A0E0I5I5, A0A0E0I5R5, A0A0E0I5X0, A0A0E0IFL9, A0A0E0IJL7, A0A0E0IKA2, A0A0E0IQ69, A0A0E0IWX2, A0A0E0IX39, A0A0E0JBH9 -> Mixed, incl. Energy dependent regulation of mTOR by LKB1-AMPK, and Ethanolamine kinase activity
A0A0E0FHT6, A0A0E0FNQ0, A0A0E0FRJ2, A0A0E0FXQ8, A0A0E0G0T1, A0A0E0G1K1, A0A0E0G2G1, A0A0E0G357, A0A0E0G3Y4, A0A0E0G4W5, A0A0E0GEW0, A0A0E0GL17, A0A0E0GLM9, A0A0E0GND8, A0A0E0GRW4, A0A0E0GS21, A0A0E0GSN4, A0A0E0GWX7, A0A0E0GZS3, A0A0E0H077, A0A0E0HBB8, A0A0E0HFZ8, A0A0E0HG80, A0A0E0HHB0, A0A0E0HP05, A0A0E0HPF8, A0A0E0I311, A0A0E0I5I5, A0A0E0I5R5, A0A0E0I5X0, A0A0E0IJL7, A0A0E0IKA2, A0A0E0IQ69, A0A0E0IWX2, A0A0E0IX39, A0A0E0JBH9 -> Mixed, incl. Energy dependent regulation of mTOR by LKB1-AMPK, and Ethanolamine kinase activity
A0A0E0FNQ0, A0A0E0FRJ2, A0A0E0FXQ8, A0A0E0G1K1, A0A0E0G2G1, A0A0E0G3Y4, A0A0E0GL17, A0A0E0GLM9, A0A0E0GND8, A0A0E0GS21, A0A0E0GSN4, A0A0E0GWX7, A0A0E0GZS3, A0A0E0H077, A0A0E0HG80, A0A0E0I5X0, A0A0E0IJL7 -> Mixed, incl. AMP-activated protein kinase, glycogen-binding domain, and Kinase associated domain 1 (KA1)
A0A0E0FXQ8, A0A0E0G1K1, A0A0E0GL17, A0A0E0GLM9, A0A0E0GND8, A0A0E0GSN4, A0A0E0GWX7, A0A0E0GZS3, A0A0E0HG80, A0A0E0I5X0, A0A0E0IJL7 -> Mixed, incl. ASC domain superfamily, and Kinase associated domain 1 (KA1)
A0A0E0FXQ8, A0A0E0G1K1, A0A0E0GND8, A0A0E0GSN4, A0A0E0HG80, A0A0E0I5X0 -> Mixed, incl. ASC domain superfamily, and Opioid Signalling
A0A0E0FHT6, A0A0E0G357, A0A0E0G4W5, A0A0E0GRW4, A0A0E0HBB8, A0A0E0HHB0, A0A0E0HP05, A0A0E0HPF8, A0A0E0I311, A0A0E0I5I5, A0A0E0I5R5, A0A0E0IKA2, A0A0E0IQ69, A0A0E0IWX2, A0A0E0IX39, A0A0E0JBH9 -> Mixed, incl. TOR complex, and Ethanolamine kinase activity
A0A0E0FHT6, A0A0E0G4W5, A0A0E0GRW4, A0A0E0HBB8, A0A0E0HHB0, A0A0E0I5I5, A0A0E0I5R5, A0A0E0IKA2, A0A0E0IQ69, A0A0E0IWX2, A0A0E0IX39 -> Mixed, incl. TOR complex, and Ethanolamine kinase activity
A0A0E0GRW4, A0A0E0HBB8, A0A0E0HHB0, A0A0E0IKA2, A0A0E0IX39 -> TOR complex, and Choline/ethanolamine kinase
A0A0E0FPX1, A0A0E0FPY1, A0A0E0FQ86, A0A0E0FUE1, A0A0E0FXP4, A0A0E0FY52, A0A0E0FZ60, A0A0E0GHM3, A0A0E0GKX0, A0A0E0GPG5, A0A0E0HAD2, A0A0E0HHK4, A0A0E0I3Z3, A0A0E0I3Z4, A0A0E0I3Z5, A0A0E0I3Z6, A0A0E0I403, A0A0E0I405, A0A0E0IA34, A0A0E0IG88, A0A0E0IPL5, A0A0E0IUQ1, A0A0E0IVF4, A0A0E0IXG5, A0A0E0IYR4, A0A0E0J259, A0A0E0J795 -> Mixed, incl. Phosphoglycolate phosphatase activity, and CBS domain
A0A0E0FPX1, A0A0E0FPY1, A0A0E0FQ86, A0A0E0FUE1, A0A0E0FXP4, A0A0E0FZ60, A0A0E0GHM3, A0A0E0GKX0, A0A0E0HHK4, A0A0E0I3Z3, A0A0E0I3Z4, A0A0E0I3Z5, A0A0E0I405, A0A0E0IA34, A0A0E0IG88, A0A0E0IPL5, A0A0E0IUQ1, A0A0E0IVF4, A0A0E0IXG5, A0A0E0J259, A0A0E0J795 -> Mixed, incl. Epoxide hydrolase-like, and Phosphoglycolate phosphatase activity
A0A0E0FPY1, A0A0E0FQ86, A0A0E0FUE1, A0A0E0FXP4, A0A0E0FZ60, A0A0E0GKX0, A0A0E0I3Z3, A0A0E0I3Z4, A0A0E0I3Z5, A0A0E0IA34, A0A0E0IG88, A0A0E0IUQ1, A0A0E0IVF4, A0A0E0IXG5, A0A0E0J259, A0A0E0J795 -> Mixed, incl. Epoxide hydrolase-like, and Phosphoglycolate phosphatase activity
A0A0E0FQ86, A0A0E0FUE1, A0A0E0FXP4, A0A0E0GKX0, A0A0E0I3Z5, A0A0E0IA34, A0A0E0IG88, A0A0E0IUQ1, A0A0E0IXG5, A0A0E0J259 -> Epoxide hydrolase-like, and AMP binding
A0A0E0FQ86, A0A0E0FUE1, A0A0E0FXP4, A0A0E0GKX0, A0A0E0IG88 -> Mixed, incl. HAD-superfamily hydrolase,subfamily IIIA, and Acyl chain remodelling of PG
A0A0E0FGT8, A0A0E0FHX8, A0A0E0FN01, A0A0E0FPJ4, A0A0E0FR89, A0A0E0FTX8, A0A0E0FYE8, A0A0E0G062, A0A0E0G2I3, A0A0E0G4I5, A0A0E0G7N0, A0A0E0GAE0, A0A0E0GB94, A0A0E0GDX7, A0A0E0GE26, A0A0E0GJP9, A0A0E0GK23, A0A0E0GKF0, A0A0E0GNK8, A0A0E0GTL6, A0A0E0H111, A0A0E0H3M8, A0A0E0H7S0, A0A0E0HA46, A0A0E0HAD9, A0A0E0HG70, A0A0E0HJA9, A0A0E0HNU6, A0A0E0HVD7, A0A0E0HWR9, A0A0E0I1B5, A0A0E0I5H3, A0A0E0I821, A0A0E0IA16, A0A0E0ILJ9, A0A0E0IQ00, A0A0E0IWG7, A0A0E0IYK0, A0A0E0J9U2, A0A0E0JAV2 -> Autophagosome organization, and Autophagy
A0A0E0FHX8, A0A0E0FN01, A0A0E0FPJ4, A0A0E0FR89, A0A0E0G062, A0A0E0G2I3, A0A0E0G4I5, A0A0E0G7N0, A0A0E0GAE0, A0A0E0GB94, A0A0E0GDX7, A0A0E0GE26, A0A0E0GJP9, A0A0E0GK23, A0A0E0GKF0, A0A0E0GNK8, A0A0E0GTL6, A0A0E0H3M8, A0A0E0H7S0, A0A0E0HAD9, A0A0E0HG70, A0A0E0HJA9, A0A0E0HNU6, A0A0E0HVD7, A0A0E0HWR9, A0A0E0I1B5, A0A0E0I821, A0A0E0IA16, A0A0E0ILJ9, A0A0E0IQ00, A0A0E0IWG7, A0A0E0IYK0, A0A0E0J9U2, A0A0E0JAV2 -> Autophagy - other
A0A0E0FHX8, A0A0E0FPJ4, A0A0E0G062, A0A0E0G2I3, A0A0E0G7N0, A0A0E0GAE0, A0A0E0GB94, A0A0E0GDX7, A0A0E0GE26, A0A0E0GJP9, A0A0E0GK23, A0A0E0GKF0, A0A0E0GNK8, A0A0E0GTL6, A0A0E0H3M8, A0A0E0H7S0, A0A0E0HAD9, A0A0E0HNU6, A0A0E0HWR9, A0A0E0I1B5, A0A0E0I821, A0A0E0ILJ9, A0A0E0IQ00, A0A0E0IWG7, A0A0E0IYK0, A0A0E0J9U2, A0A0E0JAV2 -> Autophagy - other
A0A0E0G2I3, A0A0E0GAE0, A0A0E0GB94, A0A0E0GDX7, A0A0E0GE26, A0A0E0GJP9, A0A0E0GK23, A0A0E0GKF0, A0A0E0H3M8, A0A0E0HAD9, A0A0E0HNU6, A0A0E0ILJ9, A0A0E0IQ00, A0A0E0IYK0, A0A0E0J9U2 -> Phagophore assembly site
A0A0E0G2I3, A0A0E0GAE0, A0A0E0GB94, A0A0E0GKF0, A0A0E0H3M8, A0A0E0ILJ9, A0A0E0IYK0, A0A0E0J9U2 -> Atg1/ULK1 kinase complex, and Autophagy-related protein 101
A0A0E0FHX8, A0A0E0FPJ4, A0A0E0G062, A0A0E0G7N0, A0A0E0GNK8, A0A0E0GTL6, A0A0E0H7S0, A0A0E0HWR9, A0A0E0I1B5, A0A0E0I821, A0A0E0IWG7, A0A0E0JAV2 -> Autophagy, and Atg8 activating enzyme activity
A0A0E0FHX8, A0A0E0FPJ4, A0A0E0G062, A0A0E0GTL6, A0A0E0HWR9, A0A0E0I821, A0A0E0IWG7 -> Mixed, incl. Atg8 ligase activity, and Isopeptide bond
A0A0E0FN01, A0A0E0FR89, A0A0E0G4I5, A0A0E0HG70, A0A0E0IA16 -> Phosphatidylinositol 3-kinase complex, class III, type I, and Phox homology
A0A0E0FIB4, A0A0E0FKR0, A0A0E0G2H3, A0A0E0GCF4, A0A0E0GDX6, A0A0E0GFC2, A0A0E0GFZ6, A0A0E0GHH5, A0A0E0GM60, A0A0E0GML1, A0A0E0GYW3, A0A0E0H8F6, A0A0E0HR53, A0A0E0HXJ6, A0A0E0I1T9, A0A0E0IG80, A0A0E0IV42, A0A0E0J954 -> Mixed, incl. Mo25-like, and STE20-related kinase adapter protein alpha/beta-like
A0A0E0GDX6, A0A0E0GFC2, A0A0E0GFZ6, A0A0E0GHH5, A0A0E0GM60, A0A0E0GML1, A0A0E0GYW3, A0A0E0HR53, A0A0E0I1T9, A0A0E0IG80, A0A0E0IV42, A0A0E0J954 -> Mixed, incl. Mo25-like, and STE20-related kinase adapter protein alpha/beta-like
A0A0E0GDX6, A0A0E0GFZ6, A0A0E0GM60, A0A0E0GYW3, A0A0E0IG80 -> Mo25-like, and STE20-related kinase adapter protein alpha/beta-like
A0A0E0FU19, A0A0E0IPI7, A0A0E0IY57, A0A0E0J6F2, A0A0E0J6F4 -> Sulfotransferase family, and Cellulose degradation
A0A0E0GP08, A0A0E0H5A0, A0A0E0HS44, A0A0E0IPU8, A0A0E0IRC5, A0A0E0J0R8 -> Mixed, incl. CorA-like Mg2+ transporter protein, and Pollen allergen Ole e 1 family
A0A0E0FI37, A0A0E0FJY4, A0A0E0FK94, A0A0E0FZ87, A0A0E0FZ88, A0A0E0G2Z8, A0A0E0G3B8, A0A0E0G429, A0A0E0G433, A0A0E0G8R7, A0A0E0GB32, A0A0E0GB98, A0A0E0GBU0, A0A0E0GCW6, A0A0E0GEC1, A0A0E0GJB5, A0A0E0GMU1, A0A0E0GNL8, A0A0E0GU03, A0A0E0GXQ9, A0A0E0GXR0, A0A0E0GY22, A0A0E0GYN8, A0A0E0H2Q7, A0A0E0H3N5, A0A0E0H4U0, A0A0E0H5V3, A0A0E0H918, A0A0E0HD58, A0A0E0HGF7, A0A0E0HI66, A0A0E0HI67, A0A0E0HJB1, A0A0E0HPH8, A0A0E0HQL7, A0A0E0HRK9, A0A0E0HS69, A0A0E0HS74, A0A0E0HS76, A0A0E0HZR1, A0A0E0I187, A0A0E0I189, A0A0E0I191, A0A0E0I193, A0A0E0I1R1, A0A0E0I2E2, A0A0E0I5J0, A0A0E0I5P0, A0A0E0I5P3, A0A0E0I7F2, A0A0E0I7F3, A0A0E0I8Q7, A0A0E0I9I5, A0A0E0IC95, A0A0E0IET1, A0A0E0INT9, A0A0E0J256, A0A0E0J7V3, A0A0E0J8I6, A0A0E0JCT5 -> Mixed, incl. Peroxidases heam-ligand binding site, and FAD binding domain
A0A0E0FI37, A0A0E0FK94, A0A0E0FZ87, A0A0E0FZ88, A0A0E0G2Z8, A0A0E0G429, A0A0E0G433, A0A0E0GB32, A0A0E0GB98, A0A0E0GCW6, A0A0E0GEC1, A0A0E0GJB5, A0A0E0GMU1, A0A0E0GNL8, A0A0E0GU03, A0A0E0GXQ9, A0A0E0GXR0, A0A0E0GY22, A0A0E0GYN8, A0A0E0H2Q7, A0A0E0H3N5, A0A0E0H4U0, A0A0E0H5V3, A0A0E0H918, A0A0E0HD58, A0A0E0HGF7, A0A0E0HI66, A0A0E0HI67, A0A0E0HPH8, A0A0E0HQL7, A0A0E0HRK9, A0A0E0HS69, A0A0E0HS74, A0A0E0HS76, A0A0E0HZR1, A0A0E0I187, A0A0E0I189, A0A0E0I191, A0A0E0I193, A0A0E0I1R1, A0A0E0I2E2, A0A0E0I5J0, A0A0E0I5P0, A0A0E0I5P3, A0A0E0I7F2, A0A0E0I7F3, A0A0E0I8Q7, A0A0E0I9I5, A0A0E0IC95, A0A0E0IET1, A0A0E0INT9, A0A0E0J256, A0A0E0J7V3 -> Mixed, incl. Secretory peroxidase, and Berberine/berberine-like
A0A0E0FI37, A0A0E0FK94, A0A0E0FZ87, A0A0E0FZ88, A0A0E0G2Z8, A0A0E0G429, A0A0E0G433, A0A0E0GB98, A0A0E0GCW6, A0A0E0GEC1, A0A0E0GJB5, A0A0E0GNL8, A0A0E0GXQ9, A0A0E0GXR0, A0A0E0GY22, A0A0E0GYN8, A0A0E0H2Q7, A0A0E0H3N5, A0A0E0H4U0, A0A0E0H918, A0A0E0HD58, A0A0E0HI66, A0A0E0HI67, A0A0E0HPH8, A0A0E0HQL7, A0A0E0HRK9, A0A0E0HS69, A0A0E0HS74, A0A0E0HS76, A0A0E0HZR1, A0A0E0I187, A0A0E0I189, A0A0E0I191, A0A0E0I193, A0A0E0I1R1, A0A0E0I2E2, A0A0E0I5P0, A0A0E0I5P3, A0A0E0I7F2, A0A0E0I7F3, A0A0E0I8Q7, A0A0E0I9I5, A0A0E0IC95, A0A0E0IET1, A0A0E0INT9, A0A0E0J256, A0A0E0J7V3 -> Mixed, incl. Secretory peroxidase, and Berberine/berberine-like
A0A0E0FI37, A0A0E0FK94, A0A0E0FZ87, A0A0E0FZ88, A0A0E0G2Z8, A0A0E0G433, A0A0E0GB98, A0A0E0GCW6, A0A0E0GEC1, A0A0E0GJB5, A0A0E0GXQ9, A0A0E0GXR0, A0A0E0GY22, A0A0E0GYN8, A0A0E0H2Q7, A0A0E0H3N5, A0A0E0H4U0, A0A0E0H918, A0A0E0HD58, A0A0E0HI66, A0A0E0HI67, A0A0E0HPH8, A0A0E0HQL7, A0A0E0HS69, A0A0E0HS74, A0A0E0HS76, A0A0E0HZR1, A0A0E0I189, A0A0E0I191, A0A0E0I193, A0A0E0I1R1, A0A0E0I2E2, A0A0E0I5P0, A0A0E0I5P3, A0A0E0I7F2, A0A0E0I7F3, A0A0E0I8Q7, A0A0E0I9I5, A0A0E0IC95, A0A0E0IET1, A0A0E0INT9, A0A0E0J7V3 -> Mixed, incl. Secretory peroxidase, and Cinnamyl alcohol dehydrogenase-like
A0A0E0FI37, A0A0E0FK94, A0A0E0FZ87, A0A0E0FZ88, A0A0E0G2Z8, A0A0E0G433, A0A0E0GB98, A0A0E0GCW6, A0A0E0GEC1, A0A0E0GJB5, A0A0E0GXQ9, A0A0E0GXR0, A0A0E0GY22, A0A0E0GYN8, A0A0E0H2Q7, A0A0E0H3N5, A0A0E0H4U0, A0A0E0H918, A0A0E0HD58, A0A0E0HI66, A0A0E0HPH8, A0A0E0HQL7, A0A0E0HS69, A0A0E0HS74, A0A0E0HS76, A0A0E0HZR1, A0A0E0I1R1, A0A0E0I5P0, A0A0E0I5P3, A0A0E0I7F2, A0A0E0I7F3, A0A0E0I8Q7, A0A0E0I9I5, A0A0E0IC95, A0A0E0IET1, A0A0E0INT9, A0A0E0J7V3 -> Mixed, incl. Secretory peroxidase, and Cinnamyl alcohol dehydrogenase-like
A0A0E0FI37, A0A0E0FK94, A0A0E0FZ88, A0A0E0G2Z8, A0A0E0G433, A0A0E0GB98, A0A0E0GCW6, A0A0E0GEC1, A0A0E0GJB5, A0A0E0GXR0, A0A0E0GY22, A0A0E0GYN8, A0A0E0H2Q7, A0A0E0H3N5, A0A0E0H4U0, A0A0E0H918, A0A0E0HD58, A0A0E0HI66, A0A0E0HQL7, A0A0E0HS69, A0A0E0HS74, A0A0E0HS76, A0A0E0HZR1, A0A0E0I5P0, A0A0E0I5P3, A0A0E0I7F3, A0A0E0I8Q7, A0A0E0I9I5, A0A0E0IET1, A0A0E0INT9, A0A0E0J7V3 -> Mixed, incl. Secretory peroxidase, and Cinnamyl alcohol dehydrogenase-like
A0A0E0FI37, A0A0E0FK94, A0A0E0FZ88, A0A0E0G2Z8, A0A0E0G433, A0A0E0GCW6, A0A0E0GEC1, A0A0E0GJB5, A0A0E0GXR0, A0A0E0GY22, A0A0E0GYN8, A0A0E0H2Q7, A0A0E0H3N5, A0A0E0H4U0, A0A0E0HD58, A0A0E0HI66, A0A0E0HQL7, A0A0E0HS69, A0A0E0HS74, A0A0E0HS76, A0A0E0I5P0, A0A0E0I5P3, A0A0E0I7F3, A0A0E0INT9 -> Mixed, incl. Secretory peroxidase, and Berberine/berberine-like
A0A0E0FK94, A0A0E0FZ88, A0A0E0G2Z8, A0A0E0GCW6, A0A0E0GEC1, A0A0E0GJB5, A0A0E0GY22, A0A0E0GYN8, A0A0E0H2Q7, A0A0E0H3N5, A0A0E0H4U0, A0A0E0HD58, A0A0E0HQL7, A0A0E0HS69, A0A0E0I5P3, A0A0E0I7F3, A0A0E0INT9 -> Mixed, incl. Cinnamyl alcohol dehydrogenase-like, and Oxygen oxidoreductase covalent FAD-binding site
A0A0E0FZ88, A0A0E0G2Z8, A0A0E0GCW6, A0A0E0GEC1, A0A0E0GY22, A0A0E0H3N5, A0A0E0HQL7, A0A0E0HS69, A0A0E0I5P3, A0A0E0I7F3, A0A0E0INT9 -> Mixed, incl. Cinnamyl alcohol dehydrogenase-like, and Berberine/berberine-like
A0A0E0G2Z8, A0A0E0GEC1, A0A0E0H3N5, A0A0E0HQL7, A0A0E0I5P3, A0A0E0I7F3 -> Mixed, incl. Berberine/berberine-like, and Cinnamyl alcohol dehydrogenase-like
A0A0E0FKV7, A0A0E0HZC9, A0A0E0HZS5, A0A0E0I711, A0A0E0IZU5, A0A0E0J3C0 -> Mixed, incl. LysM domain, and Protein phosphatase 2C
A0A0E0FJY4, A0A0E0G3B8, A0A0E0GBU0, A0A0E0HJB1, A0A0E0J8I6 -> Mixed, incl. Luteolin O-methyltransferase activity, and Ion gated channel activity
